One subsystem of EMBL GEMs Sphingomonas sanxanigenens DSM 19645 NX02, a genome-scale metabolic model of Sphingomonas sanxanigenens DSM 19645 NX02: 22 reactions and 21 genes.
The model file names no subsystems; reactions are grouped by the subsystem or pathway that their identifiers have in BiGG, VMH, KEGG or MetaCyc, so a group may be only a fragment of its pathway.

- H2O + (S)-3-Hydroxyisobutyryl-CoA -> CoA + H+ + 3-Hydroxy-2-methylpropanoate in the cytosol. 3-hydroxyisobutyryl-CoA hydrolase (EC 3.1.2.4), no gene assigned.
- NAD+ + 3-Hydroxy-2-methylpropanoate -> H+ + NADH + (S)-Methylmalonate semialdehyde in the cytosol. 3-hydroxyisobutyrate dehydrogenase (EC 1.1.1.35), encoded by WP_025291295.1.
- O2 + 2 Isobutyryl-CoA -> 2 H2O + 2 2-Methylprop-2-enoyl-CoA in the cytosol. Acyl CoA dehydrogenase  isobutyryl CoA (EC 1.3.99.2), encoded by WP_025294277.1 or WP_084717581.1.
- (R)-2,3-Dihydroxy-3-methylbutanoate -> 3-Methyl-2-oxobutanoate + H2O in the cytosol. Dihydroxy-acid dehydratase (2,3-dihydroxy-3-methylbutanoate) (EC 4.2.1.9), encoded by WP_025290397.1 or WP_025294361.1 or WP_025294938.1.
- 3-Methyl-2-oxobutanoate + Acetyl-CoA + H2O -> 3-Carboxy-3-hydroxy-4-methylpentanoate + CoA + H+ in the cytosol. 2-isopropylmalate synthase (EC 2.3.3.13), encoded by WP_025291136.1.
- 2-Isopropylmaleate + H2O <-> 3-Carboxy-3-hydroxy-4-methylpentanoate in the cytosol. 2-isopropylmalate hydratase (EC 4.2.1.33), encoded by WP_025291194.1 or (WP_025291192.1 and WP_025291194.1) or (WP_025291194.1 and WP_025292640.1).
- H2O + NAD+ + L-Valine <-> 3-Methyl-2-oxobutanoate + H+ + NADH + Ammonium in the cytosol. Valine dehydrogenase (EC 1.4.1.23, 1.4.1.9), encoded by WP_025292201.1.
- 2-Oxoglutarate + L-Valine <-> 3-Methyl-2-oxobutanoate + L-Glutamate in the cytosol. Valine transaminase (EC 2.6.1.6), encoded by WP_025291672.1 or WP_039996343.1.
- 3-Methyl-2-oxobutanoate + L-Alanine -> Pyruvate + L-Valine in the cytosol. Valine-pyruvate aminotransferase (EC 2.6.1.66), encoded by WP_025293239.1.
- 2-Oxobutanoate + H+ + Pyruvate -> (S)-2-Aceto-2-hydroxybutanoate + CO2 in the cytosol. 2-aceto-2-hydroxybutanoate synthase (EC 2.2.1.6), encoded by WP_025291358.1 or (WP_025291144.1 and WP_025291145.1).
- (S)-2-Aceto-2-hydroxybutanoate + H+ + NADPH <-> (R)-2,3-Dihydroxy-3-methylpentanoate + NADP+ in the cytosol. Ketol-acid reductoisomerase (2-Acetolactate) (EC 1.1.1.86), encoded by WP_025291143.1.
- (R)-2,3-Dihydroxy-3-methylpentanoate -> (S)-3-Methyl-2-oxopentanoate + H2O in the cytosol. Dihydroxy-acid dehydratase (2,3-dihydroxy-3-methylpentanoate) (EC 4.2.1.9), encoded by WP_025290397.1 or WP_025294361.1 or WP_025294938.1.
- 2-Oxoglutarate + L-Isoleucine <-> (S)-3-Methyl-2-oxopentanoate + L-Glutamate in the cytosol. Isoleucine transaminase (EC 2.6.1.42), encoded by WP_025291672.1 or WP_039996343.1.
- 2-Oxoglutarate + L-Leucine <-> 4-Methyl-2-oxopentanoate + L-Glutamate in the cytosol. Leucine transaminase (EC 2.6.1.67), encoded by WP_039996343.1.
- 4-Methyl-2-oxopentanoate + L-Glutamate -> 2-Oxoglutarate + L-Leucine in the cytosol. Leucine transaminase (irreversible) (EC 2.6.1.67), encoded by WP_025291672.1.
- H2O + L-Leucine + NAD+ <-> 4-Methyl-2-oxopentanoate + H+ + NADH + Ammonium in the cytosol. L leucine dehydrogenase (EC 1.4.1.9), encoded by WP_025292201.1.
- H+ + 2 Pyruvate -> (S)-2-Acetolactate + CO2 in the cytosol. Acetolactate synthase (EC 2.2.1.6), encoded by WP_025291358.1 or (WP_025291144.1 and WP_025291145.1).
- (R)-2,3-Dihydroxy-3-methylbutanoate + NADP+ <-> (S)-2-Acetolactate + H+ + NADPH in the cytosol. Ketol-acid reductoisomerase (2,3-dihydroxy-3-methylbutanoate) (EC 1.1.1.86), encoded by WP_025291143.1.
- 3-Carboxy-2-hydroxy-4-methylpentanoate + NAD+ -> 3-Carboxy-4-methyl-2-oxopentanoate + H+ + NADH in the cytosol. 3-isopropylmalate dehydrogenase (EC 1.1.1.85), encoded by WP_025291756.1.
- 3-Carboxy-4-methyl-2-oxopentanoate + H+ -> 4-Methyl-2-oxopentanoate + CO2 in the cytosol. 2-Oxo-4-methyl-3-carboxypentanoate decarboxylation (EC 1.1.1.85), spontaneous (no gene).
- 3-Carboxy-2-hydroxy-4-methylpentanoate <-> 2-Isopropylmaleate + H2O in the cytosol. 3-isopropylmalate dehydratase (EC 4.2.1.33), encoded by WP_025291194.1 or (WP_025291192.1 and WP_025291194.1) or (WP_025291194.1 and WP_025292640.1).
- L-Threonine -> 2-Oxobutanoate + Ammonium in the cytosol. L-threonine deaminase (EC 4.3.1.19), encoded by WP_025293916.1 or WP_084717843.1.

Genes: WP_025291358.1, WP_025291144.1, WP_025291145.1, WP_025294277.1, WP_084717581.1, WP_025290397.1, WP_025294361.1, WP_025294938.1, WP_025291295.1, WP_025291672.1, WP_039996343.1, WP_025291756.1, WP_025291194.1, WP_025291192.1, WP_025292640.1, WP_025291136.1, WP_025291143.1, WP_025292201.1, WP_025293916.1, WP_084717843.1, WP_025293239.1

Subsystem: Valine, leucine, and isoleucine metabolism